A KEGG organism pathway
Organism: Rhodopseudomonas boonkerdii (Prokaryotes > Bacteria > Alphaproteobacteria > Rhodopseudomonas)
Projected from a reference pathway through KEGG orthologs, so not all of it need apply to this organism.

[Reactions]
  Succinate + Quinone => Fumarate + Hydroquinone. Quinone + Succinate <=> Hydroquinone + Fumarate (R02164, EC 1.3.5.1). Catalysed by succinate dehydrogenase flavoprotein subunit: E0H22_00585; succinate dehydrogenase iron-sulfur subunit: E0H22_00580; succinate dehydrogenase cytochrome b subunit: sdhC (E0H22_00595); succinate dehydrogenase membrane anchor subunit: sdhD (E0H22_00590).
  Ubiquinone + NADH + H+ => Ubiquinol + NAD+. Ubiquinone + NADH + H+ + 4 H+ <=> Ubiquinol + NAD+ + 4 H+ (R11945, EC 7.1.1.2). Catalysed by NADH-quinone oxidoreductase subunit A: E0H22_12700; NADH-quinone oxidoreductase subunit B: E0H22_12705; NADH-quinone oxidoreductase subunit C: E0H22_12710; NADH-quinone oxidoreductase subunit D: E0H22_12715; NADH-quinone oxidoreductase subunit E: nuoE (E0H22_12725); NADH-quinone oxidoreductase subunit F: nuoF (E0H22_12735); NADH-quinone oxidoreductase subunit G: E0H22_12740; NADH-quinone oxidoreductase subunit H: nuoH (E0H22_12745); NADH-quinone oxidoreductase subunit I: nuoI (E0H22_12750); NADH-quinone oxidoreductase subunit J: E0H22_12755; NADH-quinone oxidoreductase subunit K: nuoK (E0H22_12760); NADH-quinone oxidoreductase subunit L: E0H22_12765; NADH-quinone oxidoreductase subunit M: E0H22_12770; NADH-quinone oxidoreductase subunit N: nuoN (E0H22_12775).

[Other genes on the map]
  E0H22_15210: NAD(P)/FAD-dependent oxidoreductase [K03885; EC 1.6.5.9]
  E0H22_19535: NAD(P)/FAD-dependent oxidoreductase [K03885; EC 1.6.5.9]
  petA (E0H22_20530): ubiquinol-cytochrome c reductase iron-sulfur subunit [K00411; EC 7.1.1.8]
  E0H22_20525: cytochrome C [K00410]
  E0H22_03405: protoheme IX farnesyltransferase [K02257; EC 2.5.1.141]
  cyoD (E0H22_00125): cytochrome o ubiquinol oxidase subunit IV [K02300]
  E0H22_03420: cytochrome c oxidase subunit 3 [K02276; EC 7.1.1.9]
  ctaD (E0H22_03400): cytochrome c oxidase subunit I [K02274; EC 7.1.1.9]
  coxB (E0H22_03395): cytochrome c oxidase subunit II [K02275; EC 7.1.1.9]
  E0H22_03415: cytochrome c oxidase assembly protein [K02258]
  E0H22_12555: heme A synthase [K02259; EC 1.17.99.9]
  cyoC (E0H22_00130): cytochrome o ubiquinol oxidase subunit III [K02299]
  cyoB (E0H22_00135): cytochrome o ubiquinol oxidase subunit I [K02298; EC 7.1.1.3]
  cyoA (E0H22_00140): ubiquinol oxidase subunit II [K02297; EC 7.1.1.3]
  E0H22_06385: cytochrome c family protein [K08738]
  E0H22_21450: cytochrome c family protein [K08738]
  E0H22_00980: F0F1 ATP synthase subunit alpha [K02111; EC 7.1.2.2, 7.2.2.1]
  atpD (E0H22_00970): F0F1 ATP synthase subunit beta [K02112; EC 7.1.2.2, 7.2.2.1]
  E0H22_00975: F0F1 ATP synthase subunit gamma [K02115]
  E0H22_00985: F0F1 ATP synthase subunit delta [K02113]
  E0H22_00965: F0F1 ATP synthase subunit epsilon [K02114]
  E0H22_03470: F0F1 ATP synthase subunit A [K02108]
  E0H22_08835: F0F1 ATP synthase subunit A [K02108]
  E0H22_03455: ATP F0F1 synthase subunit B [K02109]
  E0H22_03460: F0F1 ATP synthase subunit B' [K02109]
  E0H22_03465: F0F1 ATP synthase subunit C [K02110]
  E0H22_02120: inorganic diphosphatase [K01507; EC 3.6.1.1]
  E0H22_12350: RNA degradosome polyphosphate kinase [K00937; EC 2.7.4.1]
  ppk2 (E0H22_20895): polyphosphate kinase 2 [K22468; EC 2.7.4.34]

This pathway is Oxidative phosphorylation - Rhodopseudomonas boonkerdii.
KEGG pathway rbk00190
Class: Metabolism > Energy metabolism

[Modules complete in this genome]
  NADH:quinone oxidoreductase, prokaryotes (M00144)
  Succinate dehydrogenase, prokaryotes (M00149)
  Cytochrome bc1 complex respiratory unit (M00151)
  Cytochrome c oxidase, prokaryotes (M00155)
  Cytochrome o ubiquinol oxidase (M00417)
  F-type ATPase, prokaryotes and chloroplasts (M00157)
